Fatty acid biosynthesis in Temnothorax longispinosus

Class: Lipid metabolism. Proteins placed by automatic annotation (unreviewed entries).

Member: 3-hydroxyacyl-[acyl-carrier-protein] dehydratase (EC 4.2.1.59); 3-oxoacyl-[acyl-carrier-protein] reductase (EC 1.1.1.100); beta-ketoacyl-[acyl-carrier-protein] synthase I (EC 2.3.1.41); enoyl-[acyl-carrier-protein] reductase (NADPH, Re-specific) (EC 1.3.1.39); enoyl-[acyl-carrier-protein] reductase (EC 1.3.1.104); oleoyl-[acyl-carrier-protein] hydrolase (EC 3.1.2.14); [acyl-carrier-protein] S-acetyltransferase (EC 2.3.1.38). Genes: DBV15_11794 (A0A4S2KYG1)
  a (3R)-hydroxyacyl-[ACP] = a (2E)-enoyl-[ACP] + H2O [RHEA:13097]
  (3R)-hydroxydecanoyl-[ACP] = (2E)-decenoyl-[ACP] + H2O [RHEA:41860]
  a (3R)-hydroxyacyl-[ACP] + NADP(+) = a 3-oxoacyl-[ACP] + NADPH + H(+) [RHEA:17397]
  a fatty acyl-[ACP] + malonyl-[ACP] + H(+) = a 3-oxoacyl-[ACP] + holo-[ACP] + CO2 [RHEA:22836]
  octanoyl-[ACP] + malonyl-[ACP] + H(+) = 3-oxodecanoyl-[ACP] + holo-[ACP] + CO2 [RHEA:41852]
  decanoyl-[ACP] + malonyl-[ACP] + H(+) = 3-oxododecanoyl-[ACP] + holo-[ACP] + CO2 [RHEA:41868]
  dodecanoyl-[ACP] + malonyl-[ACP] + H(+) = 3-oxotetradecanoyl-[ACP] + holo-[ACP] + CO2 [RHEA:41884]
  tetradecanoyl-[ACP] + malonyl-[ACP] + H(+) = 3-oxohexadecanoyl-[ACP] + holo-[ACP] + CO2 [RHEA:41900]
  hexanoyl-[ACP] + malonyl-[ACP] + H(+) = 3-oxooctanoyl-[ACP] + holo-[ACP] + CO2 [RHEA:41836]
  butanoyl-[ACP] + malonyl-[ACP] + H(+) = 3-oxohexanoyl-[ACP] + holo-[ACP] + CO2 [RHEA:41820]
  a 2,3-saturated acyl-[ACP] + NADP(+) = a (2E)-enoyl-[ACP] + NADPH + H(+) [RHEA:22564]
  (3R)-hydroxyhexadecanoyl-[ACP] = (2E)-hexadecenoyl-[ACP] + H2O [RHEA:41908]
  3-oxobutanoyl-[ACP] + NADPH + H(+) = (3R)-hydroxybutanoyl-[ACP] + NADP(+) [RHEA:41804]
  (2E)-butenoyl-[ACP] + NADPH + H(+) = butanoyl-[ACP] + NADP(+) [RHEA:41812]
  (3R)-hydroxydodecanoyl-[ACP] = (2E)-dodecenoyl-[ACP] + H2O [RHEA:41876]
  3-oxohexadecanoyl-[ACP] + NADPH + H(+) = (3R)-hydroxyhexadecanoyl-[ACP] + NADP(+) [RHEA:41904]
  (3R)-hydroxyhexanoyl-[ACP] = (2E)-hexenoyl-[ACP] + H2O [RHEA:41828]
  3-oxodecanoyl-[ACP] + NADPH + H(+) = (3R)-hydroxydecanoyl-[ACP] + NADP(+) [RHEA:41856]
  (3R)-hydroxyoctanoyl-[ACP] = (2E)-octenoyl-[ACP] + H2O [RHEA:41844]
  3-oxooctanoyl-[ACP] + NADPH + H(+) = (3R)-hydroxyoctanoyl-[ACP] + NADP(+) [RHEA:41840]
  3-oxohexanoyl-[ACP] + NADPH + H(+) = (3R)-hydroxyhexanoyl-[ACP] + NADP(+) [RHEA:41824]
  hexadecanoyl-[ACP] + malonyl-[ACP] + H(+) = 3-oxooctadecanoyl-[ACP] + holo-[ACP] + CO2 [RHEA:41916]
  (3R)-hydroxybutanoyl-[ACP] = (2E)-butenoyl-[ACP] + H2O [RHEA:41808]
  (3R)-hydroxytetradecanoyl-[ACP] = (2E)-tetradecenoyl-[ACP] + H2O [RHEA:41892]
  (2E)-tetradecenoyl-[ACP] + NADPH + H(+) = tetradecanoyl-[ACP] + NADP(+) [RHEA:41896]
  3-oxododecanoyl-[ACP] + NADPH + H(+) = (3R)-hydroxydodecanoyl-[ACP] + NADP(+) [RHEA:41872]
  (2E)-octenoyl-[ACP] + NADPH + H(+) = octanoyl-[ACP] + NADP(+) [RHEA:41848]
  (3R)-hydroxyoctadecanoyl-[ACP] = (2E)-octadecenoyl-[ACP] + H2O [RHEA:41924]
  (2E)-octadecenoyl-[ACP] + NADPH + H(+) = octadecanoyl-[ACP] + NADP(+) [RHEA:41928]
  acetyl-[ACP] + malonyl-[ACP] + H(+) = 3-oxobutanoyl-[ACP] + holo-[ACP] + CO2 [RHEA:41800]
  3-oxotetradecanoyl-[ACP] + NADPH + H(+) = (3R)-hydroxytetradecanoyl-[ACP] + NADP(+) [RHEA:41888]
  tetradecanoyl-[ACP] + H2O = tetradecanoate + holo-[ACP] + H(+) [RHEA:30123]
  3-oxooctadecanoyl-[ACP] + NADPH + H(+) = (3R)-hydroxyoctadecanoyl-[ACP] + NADP(+) [RHEA:41920]
  (2E)-decenoyl-[ACP] + NADPH + H(+) = decanoyl-[ACP] + NADP(+) [RHEA:41864]
  (2E)-dodecenoyl-[ACP] + NADPH + H(+) = dodecanoyl-[ACP] + NADP(+) [RHEA:41880]
  holo-[ACP] + acetyl-CoA = acetyl-[ACP] + CoA [RHEA:41788]
  hexadecanoyl-[ACP] + H2O = hexadecanoate + holo-[ACP] + H(+) [RHEA:41932]
  (2E)-hexenoyl-[ACP] + NADPH + H(+) = hexanoyl-[ACP] + NADP(+) [RHEA:41832]
  (2E)-hexadecenoyl-[ACP] + NADPH + H(+) = hexadecanoyl-[ACP] + NADP(+) [RHEA:41912]
Member: 3-hydroxyacyl-[acyl-carrier-protein] dehydratase (EC 4.2.1.59); 3-oxoacyl-[acyl-carrier-protein] reductase (EC 1.1.1.100); beta-ketoacyl-[acyl-carrier-protein] synthase I (EC 2.3.1.41); enoyl-[acyl-carrier-protein] reductase (NADPH, Re-specific) (EC 1.3.1.39); enoyl-[acyl-carrier-protein] reductase (EC 1.3.1.104); [acyl-carrier-protein] S-acetyltransferase (EC 2.3.1.38); oleoyl-[acyl-carrier-protein] hydrolase (EC 3.1.2.14). Genes: DBV15_06602 (A0A4S2KKZ5)
  a (3R)-hydroxyacyl-[ACP] = a (2E)-enoyl-[ACP] + H2O [RHEA:13097]
  (3R)-hydroxydecanoyl-[ACP] = (2E)-decenoyl-[ACP] + H2O [RHEA:41860]
  a (3R)-hydroxyacyl-[ACP] + NADP(+) = a 3-oxoacyl-[ACP] + NADPH + H(+) [RHEA:17397]
  a fatty acyl-[ACP] + malonyl-[ACP] + H(+) = a 3-oxoacyl-[ACP] + holo-[ACP] + CO2 [RHEA:22836]
  octanoyl-[ACP] + malonyl-[ACP] + H(+) = 3-oxodecanoyl-[ACP] + holo-[ACP] + CO2 [RHEA:41852]
  dodecanoyl-[ACP] + malonyl-[ACP] + H(+) = 3-oxotetradecanoyl-[ACP] + holo-[ACP] + CO2 [RHEA:41884]
  tetradecanoyl-[ACP] + malonyl-[ACP] + H(+) = 3-oxohexadecanoyl-[ACP] + holo-[ACP] + CO2 [RHEA:41900]
  decanoyl-[ACP] + malonyl-[ACP] + H(+) = 3-oxododecanoyl-[ACP] + holo-[ACP] + CO2 [RHEA:41868]
  hexanoyl-[ACP] + malonyl-[ACP] + H(+) = 3-oxooctanoyl-[ACP] + holo-[ACP] + CO2 [RHEA:41836]
  butanoyl-[ACP] + malonyl-[ACP] + H(+) = 3-oxohexanoyl-[ACP] + holo-[ACP] + CO2 [RHEA:41820]
  a 2,3-saturated acyl-[ACP] + NADP(+) = a (2E)-enoyl-[ACP] + NADPH + H(+) [RHEA:22564]
  (3R)-hydroxyhexadecanoyl-[ACP] = (2E)-hexadecenoyl-[ACP] + H2O [RHEA:41908]
  (2E)-butenoyl-[ACP] + NADPH + H(+) = butanoyl-[ACP] + NADP(+) [RHEA:41812]
  3-oxobutanoyl-[ACP] + NADPH + H(+) = (3R)-hydroxybutanoyl-[ACP] + NADP(+) [RHEA:41804]
  (3R)-hydroxytetradecanoyl-[ACP] = (2E)-tetradecenoyl-[ACP] + H2O [RHEA:41892]
  3-oxohexadecanoyl-[ACP] + NADPH + H(+) = (3R)-hydroxyhexadecanoyl-[ACP] + NADP(+) [RHEA:41904]
  (3R)-hydroxydodecanoyl-[ACP] = (2E)-dodecenoyl-[ACP] + H2O [RHEA:41876]
  3-oxooctanoyl-[ACP] + NADPH + H(+) = (3R)-hydroxyoctanoyl-[ACP] + NADP(+) [RHEA:41840]
  (3R)-hydroxyhexanoyl-[ACP] = (2E)-hexenoyl-[ACP] + H2O [RHEA:41828]
  3-oxodecanoyl-[ACP] + NADPH + H(+) = (3R)-hydroxydecanoyl-[ACP] + NADP(+) [RHEA:41856]
  (3R)-hydroxyoctanoyl-[ACP] = (2E)-octenoyl-[ACP] + H2O [RHEA:41844]
  (3R)-hydroxybutanoyl-[ACP] = (2E)-butenoyl-[ACP] + H2O [RHEA:41808]
  3-oxohexanoyl-[ACP] + NADPH + H(+) = (3R)-hydroxyhexanoyl-[ACP] + NADP(+) [RHEA:41824]
  hexadecanoyl-[ACP] + malonyl-[ACP] + H(+) = 3-oxooctadecanoyl-[ACP] + holo-[ACP] + CO2 [RHEA:41916]
  (2E)-octenoyl-[ACP] + NADPH + H(+) = octanoyl-[ACP] + NADP(+) [RHEA:41848]
  (3R)-hydroxyoctadecanoyl-[ACP] = (2E)-octadecenoyl-[ACP] + H2O [RHEA:41924]
  holo-[ACP] + acetyl-CoA = acetyl-[ACP] + CoA [RHEA:41788]
  3-oxooctadecanoyl-[ACP] + NADPH + H(+) = (3R)-hydroxyoctadecanoyl-[ACP] + NADP(+) [RHEA:41920]
  (2E)-tetradecenoyl-[ACP] + NADPH + H(+) = tetradecanoyl-[ACP] + NADP(+) [RHEA:41896]
  3-oxododecanoyl-[ACP] + NADPH + H(+) = (3R)-hydroxydodecanoyl-[ACP] + NADP(+) [RHEA:41872]
  (2E)-hexenoyl-[ACP] + NADPH + H(+) = hexanoyl-[ACP] + NADP(+) [RHEA:41832]
  (2E)-hexadecenoyl-[ACP] + NADPH + H(+) = hexadecanoyl-[ACP] + NADP(+) [RHEA:41912]
  (2E)-octadecenoyl-[ACP] + NADPH + H(+) = octadecanoyl-[ACP] + NADP(+) [RHEA:41928]
  acetyl-[ACP] + malonyl-[ACP] + H(+) = 3-oxobutanoyl-[ACP] + holo-[ACP] + CO2 [RHEA:41800]
  3-oxotetradecanoyl-[ACP] + NADPH + H(+) = (3R)-hydroxytetradecanoyl-[ACP] + NADP(+) [RHEA:41888]
  hexadecanoyl-[ACP] + H2O = hexadecanoate + holo-[ACP] + H(+) [RHEA:41932]
  (2E)-decenoyl-[ACP] + NADPH + H(+) = decanoyl-[ACP] + NADP(+) [RHEA:41864]
  (2E)-dodecenoyl-[ACP] + NADPH + H(+) = dodecanoyl-[ACP] + NADP(+) [RHEA:41880]
  tetradecanoyl-[ACP] + H2O = tetradecanoate + holo-[ACP] + H(+) [RHEA:30123]
Member: 3-hydroxyacyl-[acyl-carrier-protein] dehydratase (EC 4.2.1.59); 3-oxoacyl-[acyl-carrier-protein] reductase (EC 1.1.1.100); beta-ketoacyl-[acyl-carrier-protein] synthase I (EC 2.3.1.41); enoyl-[acyl-carrier-protein] reductase (NADPH, Re-specific) (EC 1.3.1.39); enoyl-[acyl-carrier-protein] reductase (EC 1.3.1.104); oleoyl-[acyl-carrier-protein] hydrolase (EC 3.1.2.14); [acyl-carrier-protein] S-acetyltransferase (EC 2.3.1.38). Genes: DBV15_08822 (A0A4S2K9N7)
  a (3R)-hydroxyacyl-[ACP] = a (2E)-enoyl-[ACP] + H2O [RHEA:13097]
  (3R)-hydroxydecanoyl-[ACP] = (2E)-decenoyl-[ACP] + H2O [RHEA:41860]
  a (3R)-hydroxyacyl-[ACP] + NADP(+) = a 3-oxoacyl-[ACP] + NADPH + H(+) [RHEA:17397]
  a fatty acyl-[ACP] + malonyl-[ACP] + H(+) = a 3-oxoacyl-[ACP] + holo-[ACP] + CO2 [RHEA:22836]
  octanoyl-[ACP] + malonyl-[ACP] + H(+) = 3-oxodecanoyl-[ACP] + holo-[ACP] + CO2 [RHEA:41852]
  tetradecanoyl-[ACP] + malonyl-[ACP] + H(+) = 3-oxohexadecanoyl-[ACP] + holo-[ACP] + CO2 [RHEA:41900]
  dodecanoyl-[ACP] + malonyl-[ACP] + H(+) = 3-oxotetradecanoyl-[ACP] + holo-[ACP] + CO2 [RHEA:41884]
  decanoyl-[ACP] + malonyl-[ACP] + H(+) = 3-oxododecanoyl-[ACP] + holo-[ACP] + CO2 [RHEA:41868]
  hexanoyl-[ACP] + malonyl-[ACP] + H(+) = 3-oxooctanoyl-[ACP] + holo-[ACP] + CO2 [RHEA:41836]
  butanoyl-[ACP] + malonyl-[ACP] + H(+) = 3-oxohexanoyl-[ACP] + holo-[ACP] + CO2 [RHEA:41820]
  a 2,3-saturated acyl-[ACP] + NADP(+) = a (2E)-enoyl-[ACP] + NADPH + H(+) [RHEA:22564]
  (3R)-hydroxyhexadecanoyl-[ACP] = (2E)-hexadecenoyl-[ACP] + H2O [RHEA:41908]
  3-oxohexanoyl-[ACP] + NADPH + H(+) = (3R)-hydroxyhexanoyl-[ACP] + NADP(+) [RHEA:41824]
  hexadecanoyl-[ACP] + malonyl-[ACP] + H(+) = 3-oxooctadecanoyl-[ACP] + holo-[ACP] + CO2 [RHEA:41916]
  (2E)-butenoyl-[ACP] + NADPH + H(+) = butanoyl-[ACP] + NADP(+) [RHEA:41812]
  (3R)-hydroxyoctanoyl-[ACP] = (2E)-octenoyl-[ACP] + H2O [RHEA:41844]
  (3R)-hydroxyhexanoyl-[ACP] = (2E)-hexenoyl-[ACP] + H2O [RHEA:41828]
  3-oxodecanoyl-[ACP] + NADPH + H(+) = (3R)-hydroxydecanoyl-[ACP] + NADP(+) [RHEA:41856]
  3-oxobutanoyl-[ACP] + NADPH + H(+) = (3R)-hydroxybutanoyl-[ACP] + NADP(+) [RHEA:41804]
  3-oxooctanoyl-[ACP] + NADPH + H(+) = (3R)-hydroxyoctanoyl-[ACP] + NADP(+) [RHEA:41840]
  (3R)-hydroxytetradecanoyl-[ACP] = (2E)-tetradecenoyl-[ACP] + H2O [RHEA:41892]
  (3R)-hydroxybutanoyl-[ACP] = (2E)-butenoyl-[ACP] + H2O [RHEA:41808]
  3-oxohexadecanoyl-[ACP] + NADPH + H(+) = (3R)-hydroxyhexadecanoyl-[ACP] + NADP(+) [RHEA:41904]
  (3R)-hydroxydodecanoyl-[ACP] = (2E)-dodecenoyl-[ACP] + H2O [RHEA:41876]
  3-oxododecanoyl-[ACP] + NADPH + H(+) = (3R)-hydroxydodecanoyl-[ACP] + NADP(+) [RHEA:41872]
  (2E)-octadecenoyl-[ACP] + NADPH + H(+) = octadecanoyl-[ACP] + NADP(+) [RHEA:41928]
  (2E)-octenoyl-[ACP] + NADPH + H(+) = octanoyl-[ACP] + NADP(+) [RHEA:41848]
  (3R)-hydroxyoctadecanoyl-[ACP] = (2E)-octadecenoyl-[ACP] + H2O [RHEA:41924]
  (2E)-decenoyl-[ACP] + NADPH + H(+) = decanoyl-[ACP] + NADP(+) [RHEA:41864]
  (2E)-dodecenoyl-[ACP] + NADPH + H(+) = dodecanoyl-[ACP] + NADP(+) [RHEA:41880]
  (2E)-tetradecenoyl-[ACP] + NADPH + H(+) = tetradecanoyl-[ACP] + NADP(+) [RHEA:41896]
  tetradecanoyl-[ACP] + H2O = tetradecanoate + holo-[ACP] + H(+) [RHEA:30123]
  hexadecanoyl-[ACP] + H2O = hexadecanoate + holo-[ACP] + H(+) [RHEA:41932]
  holo-[ACP] + acetyl-CoA = acetyl-[ACP] + CoA [RHEA:41788]
  acetyl-[ACP] + malonyl-[ACP] + H(+) = 3-oxobutanoyl-[ACP] + holo-[ACP] + CO2 [RHEA:41800]
  3-oxotetradecanoyl-[ACP] + NADPH + H(+) = (3R)-hydroxytetradecanoyl-[ACP] + NADP(+) [RHEA:41888]
  (2E)-hexenoyl-[ACP] + NADPH + H(+) = hexanoyl-[ACP] + NADP(+) [RHEA:41832]
  (2E)-hexadecenoyl-[ACP] + NADPH + H(+) = hexadecanoyl-[ACP] + NADP(+) [RHEA:41912]
  3-oxooctadecanoyl-[ACP] + NADPH + H(+) = (3R)-hydroxyoctadecanoyl-[ACP] + NADP(+) [RHEA:41920]
Member: 3-hydroxyacyl-[acyl-carrier-protein] dehydratase (EC 4.2.1.59); 3-oxoacyl-[acyl-carrier-protein] reductase (EC 1.1.1.100); beta-ketoacyl-[acyl-carrier-protein] synthase I (EC 2.3.1.41); enoyl-[acyl-carrier-protein] reductase (NADPH, Re-specific) (EC 1.3.1.39); enoyl-[acyl-carrier-protein] reductase (EC 1.3.1.104); [acyl-carrier-protein] S-acetyltransferase (EC 2.3.1.38); oleoyl-[acyl-carrier-protein] hydrolase (EC 3.1.2.14). Genes: DBV15_09268 (A0A4V3S9P6)
  a (3R)-hydroxyacyl-[ACP] = a (2E)-enoyl-[ACP] + H2O [RHEA:13097]
  (3R)-hydroxydecanoyl-[ACP] = (2E)-decenoyl-[ACP] + H2O [RHEA:41860]
  a (3R)-hydroxyacyl-[ACP] + NADP(+) = a 3-oxoacyl-[ACP] + NADPH + H(+) [RHEA:17397]
  a fatty acyl-[ACP] + malonyl-[ACP] + H(+) = a 3-oxoacyl-[ACP] + holo-[ACP] + CO2 [RHEA:22836]
  decanoyl-[ACP] + malonyl-[ACP] + H(+) = 3-oxododecanoyl-[ACP] + holo-[ACP] + CO2 [RHEA:41868]
  tetradecanoyl-[ACP] + malonyl-[ACP] + H(+) = 3-oxohexadecanoyl-[ACP] + holo-[ACP] + CO2 [RHEA:41900]
  hexanoyl-[ACP] + malonyl-[ACP] + H(+) = 3-oxooctanoyl-[ACP] + holo-[ACP] + CO2 [RHEA:41836]
  dodecanoyl-[ACP] + malonyl-[ACP] + H(+) = 3-oxotetradecanoyl-[ACP] + holo-[ACP] + CO2 [RHEA:41884]
  octanoyl-[ACP] + malonyl-[ACP] + H(+) = 3-oxodecanoyl-[ACP] + holo-[ACP] + CO2 [RHEA:41852]
  butanoyl-[ACP] + malonyl-[ACP] + H(+) = 3-oxohexanoyl-[ACP] + holo-[ACP] + CO2 [RHEA:41820]
  a 2,3-saturated acyl-[ACP] + NADP(+) = a (2E)-enoyl-[ACP] + NADPH + H(+) [RHEA:22564]
  (3R)-hydroxyhexadecanoyl-[ACP] = (2E)-hexadecenoyl-[ACP] + H2O [RHEA:41908]
  (3R)-hydroxybutanoyl-[ACP] = (2E)-butenoyl-[ACP] + H2O [RHEA:41808]
  (3R)-hydroxydodecanoyl-[ACP] = (2E)-dodecenoyl-[ACP] + H2O [RHEA:41876]
  3-oxohexanoyl-[ACP] + NADPH + H(+) = (3R)-hydroxyhexanoyl-[ACP] + NADP(+) [RHEA:41824]
  hexadecanoyl-[ACP] + malonyl-[ACP] + H(+) = 3-oxooctadecanoyl-[ACP] + holo-[ACP] + CO2 [RHEA:41916]
  3-oxooctanoyl-[ACP] + NADPH + H(+) = (3R)-hydroxyoctanoyl-[ACP] + NADP(+) [RHEA:41840]
  (2E)-butenoyl-[ACP] + NADPH + H(+) = butanoyl-[ACP] + NADP(+) [RHEA:41812]
  (3R)-hydroxytetradecanoyl-[ACP] = (2E)-tetradecenoyl-[ACP] + H2O [RHEA:41892]
  (3R)-hydroxyhexanoyl-[ACP] = (2E)-hexenoyl-[ACP] + H2O [RHEA:41828]
  3-oxodecanoyl-[ACP] + NADPH + H(+) = (3R)-hydroxydecanoyl-[ACP] + NADP(+) [RHEA:41856]
  3-oxohexadecanoyl-[ACP] + NADPH + H(+) = (3R)-hydroxyhexadecanoyl-[ACP] + NADP(+) [RHEA:41904]
  (3R)-hydroxyoctanoyl-[ACP] = (2E)-octenoyl-[ACP] + H2O [RHEA:41844]
  3-oxobutanoyl-[ACP] + NADPH + H(+) = (3R)-hydroxybutanoyl-[ACP] + NADP(+) [RHEA:41804]
  holo-[ACP] + acetyl-CoA = acetyl-[ACP] + CoA [RHEA:41788]
  (2E)-octenoyl-[ACP] + NADPH + H(+) = octanoyl-[ACP] + NADP(+) [RHEA:41848]
  (3R)-hydroxyoctadecanoyl-[ACP] = (2E)-octadecenoyl-[ACP] + H2O [RHEA:41924]
  (2E)-hexenoyl-[ACP] + NADPH + H(+) = hexanoyl-[ACP] + NADP(+) [RHEA:41832]
  (2E)-hexadecenoyl-[ACP] + NADPH + H(+) = hexadecanoyl-[ACP] + NADP(+) [RHEA:41912]
  hexadecanoyl-[ACP] + H2O = hexadecanoate + holo-[ACP] + H(+) [RHEA:41932]
  acetyl-[ACP] + malonyl-[ACP] + H(+) = 3-oxobutanoyl-[ACP] + holo-[ACP] + CO2 [RHEA:41800]
  3-oxotetradecanoyl-[ACP] + NADPH + H(+) = (3R)-hydroxytetradecanoyl-[ACP] + NADP(+) [RHEA:41888]
  tetradecanoyl-[ACP] + H2O = tetradecanoate + holo-[ACP] + H(+) [RHEA:30123]
  3-oxododecanoyl-[ACP] + NADPH + H(+) = (3R)-hydroxydodecanoyl-[ACP] + NADP(+) [RHEA:41872]
  (2E)-decenoyl-[ACP] + NADPH + H(+) = decanoyl-[ACP] + NADP(+) [RHEA:41864]
  (2E)-dodecenoyl-[ACP] + NADPH + H(+) = dodecanoyl-[ACP] + NADP(+) [RHEA:41880]
  (2E)-tetradecenoyl-[ACP] + NADPH + H(+) = tetradecanoyl-[ACP] + NADP(+) [RHEA:41896]
  3-oxooctadecanoyl-[ACP] + NADPH + H(+) = (3R)-hydroxyoctadecanoyl-[ACP] + NADP(+) [RHEA:41920]
  (2E)-octadecenoyl-[ACP] + NADPH + H(+) = octadecanoyl-[ACP] + NADP(+) [RHEA:41928]
Member: very-long-chain (3R)-3-hydroxyacyl-CoA dehydratase (EC 4.2.1.134). Genes: DBV15_03213 (A0A4S2LA63)
  a very-long-chain (3R)-3-hydroxyacyl-CoA = a very-long-chain (2E)-enoyl-CoA + H2O [RHEA:45812]
Other members. Genes: DBV15_03812 (A0A4S2JC65), DBV15_12494 (A0A4S2KGU8), DBV15_06338 (A0A4S2KNW9), DBV15_11051 (A0A4S2KPA3), DBV15_11224 (A0A4S2KTC5), DBV15_02263 (A0A4S2LAI3)
